Isomerases: intramolecular transferases (EC 5.4) in the metabolic network rhea_ARCFU of Archaeoglobus fulgidus (strain ATCC 49558 / DSM 4304 / JCM 9628 / NBRC 100126 / VC-16)

- phosphoglycerate mutase (2,3-diphosphoglycerate-independent): (2R)-2-phosphoglycerate <=> (2R)-3-phosphoglycerate [generic compartment 1]. Genes: AF_RS08810 or AF_RS07190. EC 5.4.2.12
- tRNA pseudouridine(38-40) synthase: uridine(38/39/40) in tRNA <=> pseudouridine(38/39/40) in tRNA [generic compartment 1]. Genes: truA. EC 5.4.99.12
- tRNA pseudouridine(55) synthase: uridine(55) in tRNA <=> pseudouridine(55) in tRNA [generic compartment 1]. Genes: AF_RS05830 or AF_RS01175. EC 5.4.99.25
- tRNA pseudouridine(13) synthase: uridine(13) in tRNA <=> pseudouridine(13) in tRNA [generic compartment 1]. Genes: truD. EC 5.4.99.27
- cobalt-precorrin-8 methylmutase: Co-precorrin-8X <=> cob(II)yrinate [generic compartment 1]. Genes: cobJ. EC 5.4.99.60
- glutamate-1-semialdehyde 2,1-aminomutase: (S)-4-amino-5-oxopentanoate <=> 5-aminolevulinate [generic compartment 1]. Genes: hemL. EC 5.4.3.8
